Cell cycle organisation > DNA replication > preinitiation > origin recognition complex > component ORC6
Oryza sativa ssp. indica, MapMan bin assignment (PLAZA 5.0)

Identifier: 13.2.1.1.6
Parent bin: Cell cycle organisation > DNA replication > preinitiation > origin recognition complex

Genes assigned to this bin (1):
- OsR498G0714798400.01
